A KEGG organism pathway
Organism: Vallitalea guaymasensis (Prokaryotes > Bacteria > Clostridia > Vallitalea)
Derived from the reference map by orthology, which does not show that the pathway is active here.

[Reactions]
- di-trans,poly-cis-Undecaprenyl diphosphate => di-trans,poly-cis-Undecaprenyl phosphate. di-trans,poly-cis-Undecaprenyl diphosphate + H2O <=> di-trans,poly-cis-Undecaprenyl phosphate + Orthophosphate (R05627, EC 3.6.1.27). Catalysed by undecaprenyl-diphosphatase: HYG85_17935, HYG85_24035.
- UDP-N-acetyl-D-glucosamine + di-trans,poly-cis-Undecaprenyl phosphate => N-Acetyl-alpha-D-glucosaminyl-diphospho-ditrans,octacis-undecaprenol. UDP-N-acetyl-D-glucosamine + di-trans,poly-cis-Undecaprenyl phosphate <=> N-Acetyl-alpha-D-glucosaminyl-diphospho-ditrans,octacis-undecaprenol + UMP (R12859, EC 2.7.8.33). Catalysed by UDP-GlcNAc:undecaprenyl-phosphate/decaprenyl-phosphate GlcNAc-1-phosphate transferase: HYG85_11580.
- N-Acetyl-alpha-D-glucosaminyl-diphospho-ditrans,octacis-undecaprenol + UDP-N-acetyl-D-mannosamine => N-Acetyl-beta-D-mannosaminyl-(1->4)-N-acetyl-alpha-D-glucosaminyl-diphospho-ditrans,octacis-undecaprenol. UDP-N-acetyl-D-mannosamine + N-Acetyl-alpha-D-glucosaminyl-diphospho-ditrans,octacis-undecaprenol <=> N-Acetyl-beta-D-mannosaminyl-(1->4)-N-acetyl-alpha-D-glucosaminyl-diphospho-ditrans,octacis-undecaprenol + UDP (R06129, EC 2.4.1.187). Catalysed by N-acetylglucosaminyldiphosphoundecaprenol N-acetyl-beta-D-mannosaminyltransferase: HYG85_14975.
- UDP-D-glucose + 1,2-Diacyl-sn-glycerol => beta-Glc-DAG. UDP-D-glucose + 1,2-Diacyl-sn-glycerol <=> UDP + beta-Glc-DAG (R12898, EC 2.4.1.315). Catalysed by processive 1,2-diacylglycerol beta-glucosyltransferase: HYG85_07975, HYG85_07980, HYG85_13300.
- UDP-D-glucose + beta-Glc-DAG => Glc2-DAG. UDP-D-glucose + beta-Glc-DAG <=> UDP + Glc2-DAG (R12899, EC 2.4.1.315). Catalysed by processive 1,2-diacylglycerol beta-glucosyltransferase: HYG85_07975, HYG85_07980, HYG85_13300.
- Phosphatidylglycerol + Glc2-DAG => GroP-Glc2DAG. Phosphatidylglycerol + Glc2-DAG <=> 1,2-Diacyl-sn-glycerol + GroP-Glc2DAG (R12900, EC 2.7.8.20). Catalysed by lipoteichoic acid synthase: HYG85_07985.
- Phosphatidylglycerol + GroP-Glc2DAG => Polyglycerolphosphate lipoteichoic acid. n Phosphatidylglycerol + GroP-Glc2DAG <=> n 1,2-Diacyl-sn-glycerol + Polyglycerolphosphate lipoteichoic acid (R12901). Catalysed by lipoteichoic acid synthase: HYG85_07985.
- Phosphatidylglycerol + GroP-Gal-Glc-DAG => Polyglycerolphosphate lipoteichoic acid. n Phosphatidylglycerol + GroP-Gal-Glc-DAG <=> n 1,2-Diacyl-sn-glycerol + Polyglycerolphosphate lipoteichoic acid (R12813). Catalysed by lipoteichoic acid synthase: HYG85_07985.

[Other genes on the map]
- HYG85_14900: LCP family protein [K01005; EC 2.7.8.-]
- HYG85_14905: LCP family protein [K01005; EC 2.7.8.-]

Name of this pathway: Teichoic acid biosynthesis - Vallitalea guaymasensis
KEGG pathway vgu00552
Class: Metabolism > Glycan biosynthesis and metabolism
